IMP biosynthesis via salvage pathway in Paenibacillus validus

Class: Purine metabolism. Proteins placed by automatic annotation (unreviewed entries).

Sub-pathway: IMP from hypoxanthine
Step 1 of 1: hypoxanthine phosphoribosyltransferase (EC 2.4.2.8). Genes: hpt (GNP93_22465, A0A7X2ZEH6)
  IMP + diphosphate = hypoxanthine + 5-phospho-alpha-D-ribose 1-diphosphate [RHEA:17973]
  GMP + diphosphate = guanine + 5-phospho-alpha-D-ribose 1-diphosphate [RHEA:25424]
